Organism: Formosa sediminum. Proteins placed by automatic annotation (unreviewed entries).

Sub-pathway: NH(3) and pyruvate from L-alanine
Step 1 of 1: alanine dehydrogenase (EC 1.4.1.1). Genes: ald (FNB79_05780, A0A516GPP7)
  L-alanine + NAD(+) + H2O = pyruvate + NH4(+) + NADH + H(+) [RHEA:18405]

Pathway: L-alanine degradation via dehydrogenase pathway (amino-acid degradation) in Formosa sediminum.
